MapMan bin: RNA biosynthesis > RNA polymerase II-dependent transcription > transcription co-activation > MEDIATOR complex > tail module > component MED2/MED29/MED32
Species: Oryza sativa Kitaake
Database: MapMan bin assignment (PLAZA 5.0)
Identifier: 15.3.4.4.3.1
Parent bin: RNA biosynthesis > RNA polymerase II-dependent transcription > transcription co-activation > MEDIATOR complex > tail module

Genes assigned to this bin (2):
- OsKitaake07g080200
- OsKitaake10g181900
